Inositol phosphate metabolism - Mycolicibacterium diernhoferi
KEGG pathway mdf00562
Organism: Mycolicibacterium diernhoferi (Prokaryotes > Bacteria > Actinomycetota > Mycolicibacterium)
Projected from a reference pathway through KEGG orthologs, so not all of it need apply to this organism.
Class: Metabolism > Carbohydrate metabolism

[Reactions]
  1D-myo-Inositol 3-phosphate => myo-Inositol. 1D-myo-Inositol 3-phosphate + H2O <=> myo-Inositol + Orthophosphate (R01187, EC 3.1.3.25). Catalysed by myo-inositol-1(or 4)-monophosphatase: K0O62_12405, K0O62_13625, K0O62_14175.
  Inositol 1-phosphate => myo-Inositol. Inositol 1-phosphate + H2O <=> myo-Inositol + Orthophosphate (R01185, EC 3.1.3.25). Catalysed by myo-inositol-1(or 4)-monophosphatase: K0O62_12405, K0O62_13625, K0O62_14175.
  myo-Inositol <=> 2,4,6/3,5-Pentahydroxycyclohexanone. myo-Inositol + NAD+ <=> 2,4,6/3,5-Pentahydroxycyclohexanone + NADH + H+ (R01183, EC 1.1.1.18). Catalysed by myo-inositol 2-dehydrogenase / D-chiro-inositol 1-dehydrogenase: K0O62_19555, K0O62_19625.
  2,4,6/3,5-Pentahydroxycyclohexanone <=> 3D-3,5/4-Trihydroxycyclohexane-1,2-dione. 2,4,6/3,5-Pentahydroxycyclohexanone <=> 3D-3,5/4-Trihydroxycyclohexane-1,2-dione + H2O (R02782, EC 4.2.1.44). Catalysed by inosose dehydratase: K0O62_19560, K0O62_19620.
  3D-3,5/4-Trihydroxycyclohexane-1,2-dione => 5-Deoxy-D-glucuronate. 3D-3,5/4-Trihydroxycyclohexane-1,2-dione + H2O <=> 5-Deoxy-D-glucuronate (R08603, EC 3.7.1.22). Catalysed by 3D-(3,5/4)-trihydroxycyclohexane-1,2-dione acylhydrolase (decyclizing): iolD (K0O62_19615).
  5-Deoxy-D-glucuronate <=> 2-Deoxy-5-keto-D-gluconic acid (R08503, EC 5.3.1.30). Catalysed by 5-deoxy-glucuronate isomerase: iolB (K0O62_19610).
  2-Deoxy-5-keto-D-gluconic acid => 2-Deoxy-5-keto-D-gluconic acid 6-phosphate. 2-Deoxy-5-keto-D-gluconic acid + ATP <=> 2-Deoxy-5-keto-D-gluconic acid 6-phosphate + ADP (R05661, EC 2.7.1.92). Catalysed by 5-dehydro-2-deoxygluconokinase: iolC (K0O62_19600).
  3-Oxopropanoate => Acetyl-CoA. 3-Oxopropanoate + CoA + NAD+ <=> Acetyl-CoA + CO2 + NADH + H+ (R00705, EC 1.2.1.18, 1.2.1.27). Catalysed by malonate-semialdehyde dehydrogenase (acetylating) / methylmalonate-semialdehyde dehydrogenase: K0O62_06265, K0O62_28150.
  3-Oxopropanoate => Acetyl-CoA. 3-Oxopropanoate + CoA + NADP+ <=> Acetyl-CoA + CO2 + NADPH + H+ (R00706, EC 1.2.1.18). Catalysed by malonate-semialdehyde dehydrogenase (acetylating) / methylmalonate-semialdehyde dehydrogenase: K0O62_06265, K0O62_28150.
  Glycerone phosphate => D-Glyceraldehyde 3-phosphate. D-Glyceraldehyde 3-phosphate <=> Glycerone phosphate (R01015, EC 5.3.1.1). Catalysed by triosephosphate isomerase (TIM): tpiA (K0O62_13505).
  1D-myo-Inositol 3-phosphate => 1-Phosphatidyl-1D-myo-inositol 3-phosphate. 1D-myo-Inositol 3-phosphate + CDP-diacylglycerol <=> 1-Phosphatidyl-1D-myo-inositol 3-phosphate + CMP (R13328, EC 2.7.8.-). Catalysed by phosphatidylinositol phosphate synthase: K0O62_12775.
  myo-Inositol 4-phosphate => myo-Inositol. myo-Inositol 4-phosphate + H2O <=> myo-Inositol + Orthophosphate (R01186, EC 3.1.3.25). Catalysed by myo-inositol-1(or 4)-monophosphatase: K0O62_12405, K0O62_13625, K0O62_14175.
  D-Glucose 6-phosphate <=> 1D-myo-Inositol 3-phosphate (R07324, EC 5.5.1.4). Catalysed by myo-inositol-1-phosphate synthase: K0O62_00185.
  1D-chiro-Inositol <=> 1-Keto-D-chiro-inositol. 1D-chiro-Inositol + NAD+ <=> 1-Keto-D-chiro-inositol + NADH + H+ (R09951, EC 1.1.1.369). Catalysed by myo-inositol 2-dehydrogenase / D-chiro-inositol 1-dehydrogenase: K0O62_19555, K0O62_19625.
